A KEGG organism pathway
Organism: Bordetella hinzii (Prokaryotes > Bacteria > Betaproteobacteria > Bordetella)
Projected from a reference pathway through KEGG orthologs, so not all of it need apply to this organism.

## Genes
- rppH (ACR54_03982): RNA pyrophosphohydrolase [K08311; EC 3.6.1.-]
- rne (ACR54_03312): Ribonuclease E [K08300; EC 3.1.26.12]
- eno_1 (ACR54_03254): Enolase [K01689; EC 4.2.1.11]
- eno_2 (ACR54_03611): Enolase [K01689; EC 4.2.1.11]
- pnp (ACR54_01088): Polyribonucleotide nucleotidyltransferase [K00962; EC 2.7.7.8]
- rhlE_2 (ACR54_00968): ATP-dependent RNA helicase RhlE [K11927; EC 5.6.2.7]
- rhlE_3 (ACR54_04527): ATP-dependent RNA helicase RhlE [K11927; EC 5.6.2.7]
- rnr (ACR54_02869): Ribonuclease R [K12573; EC 3.1.13.1]
- recQ (ACR54_00944): ATP-dependent DNA helicase RecQ [K03654; EC 5.6.2.4]
- ACR54_03482: hypothetical protein [K03628]
- dnaK_1 (ACR54_01015): Chaperone protein DnaK [K04043]
- groL_1 (ACR54_00799): 60 kDa chaperonin [K04077; EC 5.6.1.7]
- groL_2 (ACR54_00819): 60 kDa chaperonin [K04077; EC 5.6.1.7]
- hfq (ACR54_03436): RNA-binding protein Hfq [K03666]
- ppk (ACR54_01597): Polyphosphate kinase [K00937; EC 2.7.4.1]
- tmk_1 (ACR54_01060): Thymidylate kinase [K22468; EC 2.7.4.34]
- pcnB (ACR54_03829): Poly(A) polymerase I precursor [K00970; EC 2.7.7.19]

The pathway described above: RNA degradation - Bordetella hinzii
KEGG pathway bhz03018
Class: Genetic Information Processing > Folding, sorting and degradation
